Cellulose degradation in Jaapia argillacea MUCL 33604

Class: Glycan metabolism. Proteins placed by automatic annotation (unreviewed entries).

Other members. Genes: JAAARDRAFT_33556 (A0A067PZ55), JAAARDRAFT_174664 (A0A067Q7D7), JAAARDRAFT_126524 (A0A067Q8Z8)
